Organism: Gossypium hirsutum
Source: MapMan bin assignment (PLAZA 5.0)

Genes assigned to this bin (20):
Gohir.A01G140200, Gohir.A02G120600, Gohir.A04G067400, Gohir.A05G048300, Gohir.A05G131250, Gohir.A05G167900, Gohir.A07G023900, Gohir.A10G016500, Gohir.A11G043900, Gohir.A11G184800, Gohir.D01G129500, Gohir.D03G066100, Gohir.D04G106100, Gohir.D05G050200, Gohir.D05G130700, Gohir.D05G170900, Gohir.D07G027500, Gohir.D10G016600, Gohir.D11G047400, Gohir.D11G191200

MapMan bin: Solute transport > carrier-mediated transport > TOC superfamily > transport protein (TSUP)
Identifier: 24.2.6.2
Parent bin: Solute transport > carrier-mediated transport > TOC superfamily
